Organism: Oryza sativa ssp. japonica
Source: MapMan bin assignment (PLAZA 5.0)

Cyclin component (1):
LOC4334040

Scaffolding component TFB3 (2):
LOC4350497, LOC4340268

MapMan bin: RNA biosynthesis > RNA polymerase II-dependent transcription > transcription initiation > TFIIh basal transcription factor complex > CAK kinase module
Identifier: 15.3.3.5.2
Parent bin: RNA biosynthesis > RNA polymerase II-dependent transcription > transcription initiation > TFIIh basal transcription factor complex
Child terms with annotated genes: RNA biosynthesis > RNA polymerase II-dependent transcription > transcription initiation > TFIIh basal transcription factor complex > CAK kinase module > cyclin component (1); RNA biosynthesis > RNA polymerase II-dependent transcription > transcription initiation > TFIIh basal transcription factor complex > CAK kinase module > scaffolding component TFB3 (2)
